One subsystem of EMBL GEMs Fervidobacterium nodosum Rt17 B1, a genome-scale metabolic model of Fervidobacterium nodosum Rt17 B1: 18 reactions and 5 genes.
The model file names no subsystems; reactions are grouped by the subsystem or pathway that their identifiers have in BiGG, VMH, KEGG or MetaCyc, so a group may be only a fragment of its pathway.

1. Calcium / sodium antiporter (1:1)
   Calcium [cytosol] + Sodium [periplasm] ⇌ Sodium [cytosol] + Calcium [periplasm]
   Genes: WP_011993914.1

2. Chloride transport out via proton antiport (2:1) (periplasm)
   H+ [cytosol] + 2 Chloride [periplasm] → 2 Chloride [cytosol] + H+ [periplasm]
   Genes: WP_011993932.1

3. Copper transport in via permease (no H+)
   Cu2+ [periplasm] → Cu2+ [cytosol]
   Genes: WP_083756820.1

4. Ferroxidase, EC 1.16.3.1
   4 Fe2+ + 4 H+ + O2 → 4 Fe3+ + 2 H2O  (periplasm)

5. Potassium transport in via proton symport (periplasm)
   H+ [periplasm] + Potassium [periplasm] → H+ [cytosol] + Potassium [cytosol]
   Genes: WP_011994668.1

6. Ammonia reversible transport (periplasm)
   Ammonium [periplasm] ⇌ Ammonium [cytosol]
   Genes: none (spontaneous)

7. O2 transport via diffusion (periplasm)
   O2 [periplasm] ⇌ O2 [cytosol]
   Genes: none (spontaneous)

8. Sulfate transport in via proton symport (periplasm to cytoplasm)
   H+ [periplasm] + Sulfate [periplasm] → H+ [cytosol] + Sulfate [cytosol]

9. Cadmium (Cd+2) transport out via proton antiport (periplasm)
   Cadmium [cytosol] + H+ [periplasm] → H+ [cytosol] + Cadmium [periplasm]
   Genes: WP_011993940.1

10. Cadmium (+2) transport in via permease (no H+)
   Cadmium [periplasm] → Cadmium [cytosol]
   Genes: WP_083756820.1

11. Cobalt (Co+2) transport out via proton antiport (periplasm)
   Co2+ [cytosol] + H+ [periplasm] → H+ [cytosol] + Co2+ [periplasm]
   Genes: WP_011993940.1

12. Cobalt transport in via permease (no H+)
   Co2+ [periplasm] → Co2+ [cytosol]
   Genes: WP_083756820.1

13. Manganese (Mn+2) transport out via proton antiport (periplasm)
   Mn2+ [cytosol] + H+ [periplasm] → H+ [cytosol] + Mn2+ [periplasm]
   Genes: WP_011993940.1

14. Manganese transport in via permease (no H+)
   Mn2+ [periplasm] → Mn2+ [cytosol]
   Genes: WP_083756820.1

15. Nickle (Ni+2) transport out via proton antiport (periplasm)
   Nickel [cytosol] + H+ [periplasm] → H+ [cytosol] + Nickel [periplasm]
   Genes: WP_011993940.1

16. Nickel (+2) transport in via permease (no H+)
   Nickel [periplasm] → Nickel [cytosol]

17. Zinc (Zn+2) transport out via proton antiport (periplasm)
   Zinc [cytosol] + H+ [periplasm] → H+ [cytosol] + Zinc [periplasm]
   Genes: WP_011993940.1

18. Zinc transport in via permease (no H+)
   Zinc [periplasm] → Zinc [cytosol]
   Genes: WP_083756820.1

Subsystem: Inorganic Ion Transport and Metabolism